MapMan bin: Coenzyme metabolism > molybdenum cofactor biosynthesis > modification
Species: Avicennia marina
Database: MapMan bin assignment (PLAZA 5.0)
Identifier: 7.1.4
Parent bin: Coenzyme metabolism > molybdenum cofactor biosynthesis
Child terms with annotated genes: Coenzyme metabolism > molybdenum cofactor biosynthesis > modification > molybdopterin sulfurase (ABA3) (1)

Coenzyme metabolism > molybdenum cofactor biosynthesis > modification > molybdopterin sulfurase (ABA3) (1):
- MSTRG.7064
